Vitamin E metabolism in Loxodonta africana
Subsystem of 9785 (GEMsforTrophicLevels), a genome-scale metabolic model of Loxodonta africana. It holds 51 reactions and 50 genes.

1. HMR_6423
   alpha-tocotrienol + monodehydroascorbate <=> alpha-tocotrienoxyl radical + ascorbate  (cytosol)
   Evidence: PMID 11160563

2. HMR_6426, EC 1.14.13.30
   alpha-tocotrienol + H+ + NADPH + O2 => 13-hydroxy-alpha-tocotrienol + H2O + NADP+  (cytosol)
   Genes: LOC100671951 or ENSLAFG00000026585 or ENSLAFG00000029003 or LOC100659260 or ENSLAFG00000030083 or ENSLAFG00000031874
   Evidence: PMID 11997390, 10191290, 12368403

3. HMR_6428, EC 1.14.13.30
   13-hydroxy-alpha-tocotrienol + H+ + 2 NADPH + 2 O2 => 13-carboxy-alpha-tocotrienol + 3 H2O + 2 NADP+  (cytosol)
   Genes: LOC100671951 or ENSLAFG00000026585 or ENSLAFG00000029003 or LOC100659260 or ENSLAFG00000030083 or ENSLAFG00000031874
   Evidence: PMID 10191290, 11997390, 12368403

4. HMR_6427, EC 1.14.13.30
   alpha-tocotrienol + H+ + NADPH + O2 => 13-hydroxy-alpha-tocotrienol + H2O + NADP+  (endoplasmic reticulum)
   Genes: LOC100671951 or ENSLAFG00000026585 or ENSLAFG00000029003 or LOC100659260 or ENSLAFG00000030083 or ENSLAFG00000031874
   Evidence: PMID 11997390, 10191290, 12368403

5. HMR_6429, EC 1.14.13.30
   13-hydroxy-alpha-tocotrienol + H+ + 2 NADPH + 2 O2 => 13-carboxy-alpha-tocotrienol + 3 H2O + 2 NADP+  (endoplasmic reticulum)
   Genes: LOC100671951 or ENSLAFG00000026585 or ENSLAFG00000029003 or LOC100659260 or ENSLAFG00000030083 or ENSLAFG00000031874
   Evidence: PMID 10191290, 11997390, 12368403

6. HMR_6432, EC 1.1.1.35, 1.3.3.6, 2.3.1.154, 2.3.1.16, 3.1.2.2, 4.2.1.17, 5.1.99.4, 6.2.1.-
   13-carboxy-alpha-tocotrienol + ATP + CoA + 2 H2O + NAD+ => 11-carboxy-alpha-tocotrienol + AMP + 2 H+ + NADH + PPi + propanoyl-CoA  (mitochondria)
   Genes: ACAA1 or SLC27A4 or HSD17B10 or SLC27A3 or HADHA or ACOT8 or ACOX1 or SLC27A2 or ACOT7 or ACSF2 or HADHB or BAAT or ACSF3 or LOC100670605 or ACOT4 or HADH or HSD17B4 or AMACR or ECHS1 or AASDH or ACAA2 or ACOX3 or SLC27A1

7. HMR_6433, EC 1.1.1.35, 1.3.1.34, 1.3.3.6, 2.3.1.16, 3.1.2.2, 3.1.2.27, 4.2.1.17, 5.1.99.4, 5.3.3.8, 6.2.1.-
   11-carboxy-alpha-tocotrienol + ATP + CoA + 2 H2O + NAD+ + O2 => 9-carboxy-alpha-tocotrienol + acetyl-CoA + AMP + 2 H+ + H2O2 + NADH + PPi  (mitochondria)
   Genes: ACAA1 or ECI2 or ECI1 or SLC27A4 or HSD17B10 or SLC27A3 or HADHA or ACOT8 or ACOX1 or SLC27A2 or ACOT7 or ACSF2 or DECR1 or HADHB or BAAT or DECR2 or ACSF3 or LOC100670605 or ACOT4 or HADH or HSD17B4 or AMACR or ECHS1 or AASDH or ACAA2 or ACOX3 or SLC27A1

8. HMR_6434
   9-carboxy-alpha-tocotrienol + ATP + CoA + 2 H2O + NAD+ => 7-carboxy-alpha-tocotrienol + AMP + 2 H+ + NADH + PPi + propanoyl-CoA  (mitochondria)

9. HMR_6435, EC 1.1.1.35, 1.3.1.34, 1.3.3.6, 2.3.1.16, 3.1.2.2, 3.1.2.27, 4.2.1.17, 5.1.99.4, 5.3.3.8, 6.2.1.-
   7-carboxy-alpha-tocotrienol + ATP + CoA + 2 H2O + O2 => 5-carboxy-alpha-chromanol + acetyl-CoA + AMP + H+ + H2O2 + PPi  (mitochondria)
   Genes: ACAA1 or ECI2 or ECI1 or SLC27A4 or HSD17B10 or SLC27A3 or HADHA or ACOT8 or ACOX1 or SLC27A2 or ACOT7 or ACSF2 or DECR1 or HADHB or BAAT or DECR2 or ACSF3 or LOC100670605 or ACOT4 or HADH or HSD17B4 or AMACR or ECHS1 or AASDH or ACAA2 or ACOX3 or SLC27A1

10. HMR_6436, EC 1.1.1.35, 1.3.3.6, 2.3.1.154, 2.3.1.16, 3.1.2.2, 4.2.1.17, 5.1.99.4, 6.2.1.-
   5-carboxy-alpha-chromanol + ATP + CoA + 2 H2O + NAD+ + O2 => 3-carboxy-alpha-chromanol + AMP + 2 H+ + H2O2 + NADH + PPi + propanoyl-CoA  (mitochondria)
   Genes: ACAA1 or SLC27A4 or HSD17B10 or SLC27A3 or HADHA or ACOT8 or ACOX1 or SLC27A2 or ACOT7 or ACSF2 or HADHB or BAAT or ACSF3 or LOC100670605 or ACOT4 or HADH or HSD17B4 or AMACR or ECHS1 or AASDH or ACAA2 or ACOX3 or SLC27A1

11. HMR_6441, EC 1.14.13.30
   gamma-tocotrienol + H+ + NADPH + O2 => 13-hydroxy-gamma-tocotrienol + H2O + NADP+  (cytosol)
   Genes: LOC100671951 or ENSLAFG00000026585 or ENSLAFG00000029003 or LOC100659260 or ENSLAFG00000030083 or ENSLAFG00000031874
   Evidence: PMID 11997390, 10191290, 12368403

12. HMR_6443, EC 1.14.13.30
   13-hydroxy-gamma-tocotrienol + H+ + 2 NADPH + 2 O2 => 13-carboxy-gamma-tocotrienol + 3 H2O + 2 NADP+  (cytosol)
   Genes: LOC100671951 or ENSLAFG00000026585 or ENSLAFG00000029003 or LOC100659260 or ENSLAFG00000030083 or ENSLAFG00000031874
   Evidence: PMID 11997390, 10191290, 12368403

13. HMR_6442, EC 1.14.13.30
   gamma-tocotrienol + H+ + NADPH + O2 => 13-hydroxy-gamma-tocotrienol + H2O + NADP+  (endoplasmic reticulum)
   Genes: LOC100671951 or ENSLAFG00000026585 or ENSLAFG00000029003 or LOC100659260 or ENSLAFG00000030083 or ENSLAFG00000031874
   Evidence: PMID 11997390, 10191290, 12368403

14. HMR_6444, EC 1.14.13.30
   13-hydroxy-gamma-tocotrienol + H+ + 2 NADPH + 2 O2 => 13-carboxy-gamma-tocotrienol + 3 H2O + 2 NADP+  (endoplasmic reticulum)
   Genes: LOC100671951 or ENSLAFG00000026585 or ENSLAFG00000029003 or LOC100659260 or ENSLAFG00000030083 or ENSLAFG00000031874
   Evidence: PMID 11997390, 10191290, 12368403

15. HMR_6447
   13-carboxy-gamma-tocotrienol + ATP + CoA + 2 H2O + NAD+ => 11-carboxy-gamma-tocotrienol + AMP + 2 H+ + NADH + PPi + propanoyl-CoA  (mitochondria)

16. HMR_6448, EC 1.1.1.35, 1.3.1.34, 1.3.3.6, 2.3.1.16, 3.1.2.2, 3.1.2.27, 4.2.1.17, 5.1.99.4, 5.3.3.8, 6.2.1.-
   11-carboxy-gamma-tocotrienol + ATP + CoA + 2 H2O + NAD+ + O2 => 9-carboxy-gamma-tocotrienol + acetyl-CoA + AMP + 2 H+ + H2O2 + NADH + PPi  (mitochondria)
   Genes: ACAA1 or ECI2 or ECI1 or SLC27A4 or HSD17B10 or SLC27A3 or HADHA or ACOT8 or ACOX1 or SLC27A2 or ACOT7 or ACSF2 or DECR1 or HADHB or BAAT or DECR2 or ACSF3 or LOC100670605 or ACOT4 or HADH or HSD17B4 or AMACR or ECHS1 or AASDH or ACAA2 or ACOX3 or SLC27A1

17. HMR_6450, EC 1.1.1.35, 1.3.3.6, 2.3.1.154, 2.3.1.16, 3.1.2.2, 4.2.1.17, 5.1.99.4, 6.2.1.-
   9-carboxy-gamma-tocotrienol + ATP + CoA + 2 H2O + NAD+ => 7-carboxy-gamma-tocotrienol + AMP + 2 H+ + NADH + PPi + propanoyl-CoA  (mitochondria)
   Genes: ACAA1 or SLC27A4 or HSD17B10 or SLC27A3 or HADHA or ACOT8 or ACOX1 or SLC27A2 or ACOT7 or ACSF2 or HADHB or BAAT or ACSF3 or LOC100670605 or ACOT4 or HADH or HSD17B4 or AMACR or ECHS1 or AASDH or ACAA2 or ACOX3 or SLC27A1

18. HMR_6451, EC 1.1.1.35, 1.3.1.34, 1.3.3.6, 2.3.1.16, 3.1.2.2, 3.1.2.27, 4.2.1.17, 5.1.99.4, 5.3.3.8, 6.2.1.-
   7-carboxy-gamma-tocotrienol + ATP + CoA + 2 H2O + O2 => 5-carboxy-gamma-chromanol + acetyl-CoA + AMP + H+ + H2O2 + PPi  (mitochondria)
   Genes: ACAA1 or ECI2 or ECI1 or SLC27A4 or HSD17B10 or SLC27A3 or HADHA or ACOT8 or ACOX1 or SLC27A2 or ACOT7 or ACSF2 or DECR1 or HADHB or BAAT or DECR2 or ACSF3 or LOC100670605 or ACOT4 or HADH or HSD17B4 or AMACR or ECHS1 or AASDH or ACAA2 or ACOX3 or SLC27A1

19. HMR_6453, EC 1.1.1.35, 1.3.3.6, 2.3.1.154, 2.3.1.16, 3.1.2.2, 4.2.1.17, 5.1.99.4, 6.2.1.-
   5-carboxy-gamma-chromanol + ATP + CoA + 2 H2O + NAD+ + O2 => AMP + gamma-carboxyethyl-hydroxychroman + 2 H+ + H2O2 + NADH + PPi + propanoyl-CoA  (mitochondria)
   Genes: ACAA1 or SLC27A4 or HSD17B10 or SLC27A3 or HADHA or ACOT8 or ACOX1 or SLC27A2 or ACOT7 or ACSF2 or HADHB or BAAT or ACSF3 or LOC100670605 or ACOT4 or HADH or HSD17B4 or AMACR or ECHS1 or AASDH or ACAA2 or ACOX3 or SLC27A1

20. HMR_6459
   5-nitro-gamma-tocopherol <=> gamma-tocopheroxyl-radical + nitrite  (cytosol)
   Evidence: PMID 11890747, 9789014

21. HMR 6456
   gamma-tocopheroxyl-radical + H+ <=> gamma-tocopherol  (cytosol)
   Evidence: PMID 9789014

22. HMR_6460
   5-nitro-gamma-tocopherol + H2O <=> gamma-tocopherol + H+ + peroxynitrite  (cytosol)
   Evidence: PMID 11890747

23. HMR_6464, EC 1.14.13.30
   gamma-tocopherol + H+ + NADPH + O2 => 13-hydroxy-gamma-tocopherol + H2O + NADP+  (cytosol)
   Genes: LOC100671951 or ENSLAFG00000026585 or ENSLAFG00000029003 or LOC100659260 or ENSLAFG00000030083 or ENSLAFG00000031874
   Evidence: PMID 11997390

24. HMR_6466, EC 1.14.13.30
   13-hydroxy-gamma-tocopherol + H+ + 2 NADPH + 2 O2 => 13-carboxy-gamma-tocopherol + 3 H2O + 2 NADP+  (cytosol)
   Genes: LOC100671951 or ENSLAFG00000026585 or ENSLAFG00000029003 or LOC100659260 or ENSLAFG00000030083 or ENSLAFG00000031874
   Evidence: PMID 11997390

25. HMR_6457
   8alpha-hydroxy-gamma-tocopherone <=> gamma-tocopheroxyl-radical + hydroxide  (cytosol)
   Evidence: PMID 10385606, 9789014, 11722951

26. RE3636, EC 1.3.3.6
   gamma-tocopheroxyl-radical + H2O <=> 8alpha-hydroxy-gamma-tocopherone + H+  (cytosol)
   Evidence: PMID 10385606, 11722951, 9789014

27. HMR_6458
   8alpha-hydroxy-gamma-tocopherone <=> gamma-tocopheryl-quinone  (cytosol)
   Evidence: PMID 9789014, 11722951

28. HMR_6461
   nitrosoperoxycarbonate => CO2 + peroxynitrite  (cytosol)
   Evidence: PMID 9425126

29. HMR_6465, EC 1.14.13.30
   gamma-tocopherol + H+ + NADPH + O2 => 13-hydroxy-gamma-tocopherol + H2O + NADP+  (endoplasmic reticulum)
   Genes: LOC100671951 or ENSLAFG00000026585 or ENSLAFG00000029003 or LOC100659260 or ENSLAFG00000030083 or ENSLAFG00000031874
   Evidence: PMID 11997390

30. HMR_6467, EC 1.14.13.30
   13-hydroxy-gamma-tocopherol + H+ + 2 NADPH + 2 O2 => 13-carboxy-gamma-tocopherol + 3 H2O + 2 NADP+  (endoplasmic reticulum)
   Genes: LOC100671951 or ENSLAFG00000026585 or ENSLAFG00000029003 or LOC100659260 or ENSLAFG00000030083 or ENSLAFG00000031874
   Evidence: PMID 11997390

31. HMR_6470
   13-carboxy-gamma-tocopherol + ATP + CoA + 2 H2O + NAD+ + O2 => 11-carboxy-gamma-chromanol + AMP + 2 H+ + H2O2 + NADH + PPi + propanoyl-CoA  (mitochondria)

32. HMR_6471, EC 1.1.1.35, 1.3.3.6, 2.3.1.154, 2.3.1.16, 3.1.2.2, 4.2.1.17, 5.1.99.4, 6.2.1.-
   11-carboxy-gamma-chromanol + ATP + CoA + 2 H2O + NAD+ + O2 => 9-carboxy-gamma-chromanol + acetyl-CoA + AMP + 2 H+ + H2O2 + NADH + PPi  (mitochondria)
   Genes: ACAA1 or SLC27A4 or HSD17B10 or SLC27A3 or HADHA or ACOT8 or ACOX1 or SLC27A2 or ACOT7 or ACSF2 or HADHB or BAAT or ACSF3 or LOC100670605 or ACOT4 or HADH or HSD17B4 or AMACR or ECHS1 or AASDH or ACAA2 or ACOX3 or SLC27A1

33. HMR_6472, EC 1.1.1.35, 1.3.3.6, 2.3.1.154, 2.3.1.16, 3.1.2.2, 4.2.1.17, 5.1.99.4, 6.2.1.-
   9-carboxy-gamma-chromanol + ATP + CoA + 2 H2O + NAD+ + O2 => 7-carboxy-gamma-chromanol + AMP + 2 H+ + H2O2 + NADH + PPi + propanoyl-CoA  (mitochondria)
   Genes: ACAA1 or SLC27A4 or HSD17B10 or SLC27A3 or HADHA or ACOT8 or ACOX1 or SLC27A2 or ACOT7 or ACSF2 or HADHB or BAAT or ACSF3 or LOC100670605 or ACOT4 or HADH or HSD17B4 or AMACR or ECHS1 or AASDH or ACAA2 or ACOX3 or SLC27A1

34. HMR_6473, EC 1.1.1.35, 1.3.3.6, 2.3.1.154, 2.3.1.16, 3.1.2.2, 4.2.1.17, 5.1.99.4, 6.2.1.-
   7-carboxy-gamma-chromanol + ATP + CoA + 2 H2O + NAD+ + O2 => 5-carboxy-gamma-chromanol + acetyl-CoA + AMP + 2 H+ + H2O2 + NADH + PPi  (mitochondria)
   Genes: ACAA1 or SLC27A4 or HSD17B10 or SLC27A3 or HADHA or ACOT8 or ACOX1 or SLC27A2 or ACOT7 or ACSF2 or HADHB or BAAT or ACSF3 or LOC100670605 or ACOT4 or HADH or HSD17B4 or AMACR or ECHS1 or AASDH or ACAA2 or ACOX3 or SLC27A1

35. HMR_6476, EC 1.14.13.30
   alpha-tocopherol + H+ + NADPH + O2 => 13-hydroxy-alpha-tocopherol + H2O + NADP+  (cytosol)
   Genes: LOC100671951 or ENSLAFG00000026585 or ENSLAFG00000029003 or LOC100659260 or ENSLAFG00000030083 or ENSLAFG00000031874
   Evidence: PMID 11997390

36. HMR_6478, EC 1.14.13.30
   13-hydroxy-alpha-tocopherol + H+ + 2 NADPH + 2 O2 => 13-carboxy-alpha-tocopherol + 3 H2O + 2 NADP+  (cytosol)
   Genes: LOC100671951 or ENSLAFG00000026585 or ENSLAFG00000029003 or LOC100659260 or ENSLAFG00000030083 or ENSLAFG00000031874
   Evidence: PMID 11997390

37. HMR 6500
   alpha-tocopheryl hydroquinone [cytosol] + ubiquinone [mitochondria] <=> alpha-tocopheryl quinone [cytosol] + ubiquinol [mitochondria]
   Evidence: PMID 9223282

38. HMR_6501
   8alpha-hydroxytocopherone <=> alpha-tocopheryl quinone  (cytosol)
   Evidence: PMID 10385606

39. RE2327, EC 1.14.99.10
   alpha-tocopheryl hydroquinone + ubiquinone <=> alpha-tocopheryl quinone + ubiquinol  (cytosol)
   Evidence: PMID 9223282

40. HMR_6477, EC 1.14.13.30
   alpha-tocopherol + H+ + NADPH + O2 => 13-hydroxy-alpha-tocopherol + H2O + NADP+  (endoplasmic reticulum)
   Genes: LOC100671951 or ENSLAFG00000026585 or ENSLAFG00000029003 or LOC100659260 or ENSLAFG00000030083 or ENSLAFG00000031874
   Evidence: PMID 11997390

41. HMR_6479, EC 1.14.13.30
   13-hydroxy-alpha-tocopherol + H+ + 2 NADPH + 2 O2 => 13-carboxy-alpha-tocopherol + 3 H2O + 2 NADP+  (endoplasmic reticulum)
   Genes: LOC100671951 or ENSLAFG00000026585 or ENSLAFG00000029003 or LOC100659260 or ENSLAFG00000030083 or ENSLAFG00000031874
   Evidence: PMID 11997390

42. HMR_6482
   13-carboxy-alpha-tocopherol + ATP + CoA + 2 H2O + NAD+ + O2 => 11-carboxy-alpha-chromanol + AMP + 2 H+ + H2O2 + NADH + PPi + propanoyl-CoA  (mitochondria)

43. HMR_6484, EC 1.1.1.35, 1.3.3.6, 2.3.1.154, 2.3.1.16, 3.1.2.2, 4.2.1.17, 5.1.99.4, 6.2.1.-
   11-carboxy-alpha-chromanol + ATP + CoA + 2 H2O + NAD+ + O2 => 9-carboxy-alpha-chromanol + acetyl-CoA + AMP + 2 H+ + H2O2 + NADH + PPi  (mitochondria)
   Genes: ACAA1 or SLC27A4 or HSD17B10 or SLC27A3 or HADHA or ACOT8 or ACOX1 or SLC27A2 or ACOT7 or ACSF2 or HADHB or BAAT or ACSF3 or LOC100670605 or ACOT4 or HADH or HSD17B4 or AMACR or ECHS1 or AASDH or ACAA2 or ACOX3 or SLC27A1

44. HMR_6486, EC 1.1.1.35, 1.3.3.6, 2.3.1.154, 2.3.1.16, 3.1.2.2, 4.2.1.17, 5.1.99.4, 6.2.1.-
   9-carboxy-alpha-chromanol + ATP + CoA + 2 H2O + NAD+ + O2 => 7-carboxy-alpha-chromanol + AMP + 2 H+ + H2O2 + NADH + PPi + propanoyl-CoA  (mitochondria)
   Genes: ACAA1 or SLC27A4 or HSD17B10 or SLC27A3 or HADHA or ACOT8 or ACOX1 or SLC27A2 or ACOT7 or ACSF2 or HADHB or BAAT or ACSF3 or LOC100670605 or ACOT4 or HADH or HSD17B4 or AMACR or ECHS1 or AASDH or ACAA2 or ACOX3 or SLC27A1

45. HMR_6488
   7-carboxy-alpha-chromanol + ATP + CoA + 2 H2O + NAD+ + O2 => 5-carboxy-alpha-chromanol + acetyl-CoA + AMP + 2 H+ + H2O2 + NADH + PPi  (mitochondria)

46. RE2375, EC 1.14.14.1
   H2O + 7,8-Epoxy-8Alpha-Hydroperoxytocopherone <=> H2O2 + 5,6-Epoxy-Alpha-Tocopheryl Quinone  (cytosol)
   Evidence: PMID 10385606

47. RE2377
   H2O + 4Alpha,5-Epoxy-8Alpha-Hydroperoxytocopherone <=> H2O2 + 2,3-Epoxy-Alpha-Tocopheryl Quinone  (cytosol)
   Evidence: PMID 10385606

48. HMR_6490, EC 2.4.1.17
   gamma-carboxyethyl-hydroxychroman + UDP-glucuronate => gamma-CEHC-glucuronide + UDP  (cytosol)
   Genes: UGT3A2 or ENSLAFG00000026824 or ENSLAFG00000027547 or ENSLAFG00000028113 or ENSLAFG00000028119 or ENSLAFG00000028691 or ENSLAFG00000028960 or LOC100665991 or LOC100662603 or ENSLAFG00000030587 or ENSLAFG00000030781 or ENSLAFG00000031067 or ENSLAFG00000031087 or ENSLAFG00000031114 or ENSLAFG00000031174
   Evidence: PMID 10191290

49. HMR_6492, EC 3.2.1.31
   gamma-CEHC-glucuronide + H2O <=> gamma-carboxyethyl-hydroxychroman + glucuronate + H+  (cytosol)
   Genes: KL or GUSB
   Evidence: PMID 10191290

50. HMR_6495, EC 2.4.1.17
   3-carboxy-alpha-chromanol + UDP-glucuronate => alpha-CEHC-glucuronide + UDP  (cytosol)
   Genes: UGT3A2 or ENSLAFG00000026824 or ENSLAFG00000027547 or ENSLAFG00000028113 or ENSLAFG00000028119 or ENSLAFG00000028691 or ENSLAFG00000028960 or LOC100665991 or LOC100662603 or ENSLAFG00000030587 or ENSLAFG00000030781 or ENSLAFG00000031067 or ENSLAFG00000031087 or ENSLAFG00000031114 or ENSLAFG00000031174
   Evidence: PMID 10191290

51. HMR_6496, EC 3.2.1.31
   alpha-CEHC-glucuronide + H2O => 3-carboxy-alpha-chromanol + glucuronate + H+  (cytosol)
   Genes: KL or GUSB
   Evidence: PMID 10191290, 11818531, 11087858, 10690708